IMP biosynthesis via de novo pathway in Elizabethkingia bruuniana

Class: Purine metabolism. Proteins placed by automatic annotation (unreviewed entries).

Sub-pathway: IMP from 5-formamido-1-(5-phospho-D-ribosyl)imidazole-4-carboxamide
Step 1 of 1: IMP cyclohydrolase (EC 3.5.4.10); phosphoribosylaminoimidazolecarboxamide formyltransferase (EC 2.1.2.3). Genes: purH (I6H88_19075, A0A7T7UYE5)
  IMP + H2O = 5-formamido-1-(5-phospho-D-ribosyl)imidazole-4-carboxamide [RHEA:18445]
  (6R)-10-formyltetrahydrofolate + 5-amino-1-(5-phospho-beta-D-ribosyl)imidazole-4-carboxamide = 5-formamido-1-(5-phospho-D-ribosyl)imidazole-4-carboxamide + (6S)-5,6,7,8-tetrahydrofolate [RHEA:22192]

Sub-pathway: N(1)-(5-phospho-D-ribosyl)glycinamide from 5-phospho-alpha-D-ribose 1-diphosphate
Step 1 of 2: amidophosphoribosyltransferase (EC 2.4.2.14). Genes: purF (I6H88_19135, A0A7T7ZXM2)
  5-phospho-beta-D-ribosylamine + L-glutamate + diphosphate = 5-phospho-alpha-D-ribose 1-diphosphate + L-glutamine + H2O [RHEA:14905]
Step 2 of 2: phosphoribosylamine--glycine ligase (EC 6.3.4.13). Genes: purD (I6H88_19070, A0A7T7UYE7)
  5-phospho-beta-D-ribosylamine + glycine + ATP = N(1)-(5-phospho-beta-D-ribosyl)glycinamide + ADP + phosphate + H(+) [RHEA:17453]

Sub-pathway: N(2)-formyl-N(1)-(5-phospho-D-ribosyl)glycinamide from N(1)-(5-phospho-D-ribosyl)glycinamide (10-formyl THF route)
Step 1 of 1: phosphoribosylglycinamide formyltransferase 1 (EC 2.1.2.2). Genes: purN (I6H88_19085, A0A7T7UYD5)
  N(1)-(5-phospho-beta-D-ribosyl)glycinamide + (6R)-10-formyltetrahydrofolate = N(2)-formyl-N(1)-(5-phospho-beta-D-ribosyl)glycinamide + (6S)-5,6,7,8-tetrahydrofolate + H(+) [RHEA:15053]

Sub-pathway: 5-amino-1-(5-phospho-D-ribosyl)imidazole from N(2)-formyl-N(1)-(5-phospho-D-ribosyl)glycinamide
Step 2 of 2: phosphoribosylformylglycinamidine cyclo-ligase (EC 6.3.3.1). Genes: purM (I6H88_19090, A0A7T7UYF1)
  2-formamido-N(1)-(5-O-phospho-beta-D-ribosyl)acetamidine + ATP = 5-amino-1-(5-phospho-beta-D-ribosyl)imidazole + ADP + phosphate + H(+) [RHEA:23032]

Sub-pathway: 5-amino-1-(5-phospho-D-ribosyl)imidazole-4-carboxylate from 5-amino-1-(5-phospho-D-ribosyl)imidazole (N5-CAIR route)
Step 1 of 2: 5-(carboxyamino)imidazole ribonucleotide synthase (EC 6.3.4.18). Genes: purK (I6H88_12010, A0A7T7UVW8)
  5-amino-1-(5-phospho-beta-D-ribosyl)imidazole + hydrogencarbonate + ATP = 5-carboxyamino-1-(5-phospho-D-ribosyl)imidazole + ADP + phosphate + 2 H(+) [RHEA:19317]
Step 2 of 2: 5-(carboxyamino)imidazole ribonucleotide mutase (EC 5.4.99.18). Genes: purE (I6H88_12030, A0A7T7UVW2)
  5-carboxyamino-1-(5-phospho-D-ribosyl)imidazole + H(+) = 5-amino-1-(5-phospho-D-ribosyl)imidazole-4-carboxylate [RHEA:13193]

Sub-pathway: 5-amino-1-(5-phospho-D-ribosyl)imidazole-4-carboxamide from 5-amino-1-(5-phospho-D-ribosyl)imidazole-4-carboxylate
Step 1 of 2: phosphoribosylaminoimidazolesuccinocarboxamide synthase (EC 6.3.2.6). Genes: purC (I6H88_19140, A0A7T7UYP6)
  5-amino-1-(5-phospho-D-ribosyl)imidazole-4-carboxylate + L-aspartate + ATP = (2S)-2-[5-amino-1-(5-phospho-beta-D-ribosyl)imidazole-4-carboxamido]succinate + ADP + phosphate + 2 H(+) [RHEA:22628]
Step 2 of 2: adenylosuccinate lyase (EC 4.3.2.2). Genes: I6H88_19155 (A0A7T7UYF6)
  (2S)-2-[5-amino-1-(5-phospho-beta-D-ribosyl)imidazole-4-carboxamido]succinate = 5-amino-1-(5-phospho-beta-D-ribosyl)imidazole-4-carboxamide + fumarate [RHEA:23920]
  N(6)-(1,2-dicarboxyethyl)-AMP = fumarate + AMP [RHEA:16853]
